Pathway: Glyoxylate and dicarboxylate metabolism - Bacillus zhangzhouensis
KEGG pathway bzh00630
Organism: Bacillus zhangzhouensis (Prokaryotes > Bacteria > Bacilli > Bacillus)
The steps and any description are KEGG's general ones. This genome's genes are matched to them by orthology.
Only part of this genome's gene assignments is listed here.
Class: Metabolism > Carbohydrate metabolism

## Glyoxylate cycle (module M00012, partly present)
1) Acetyl-CoA + Oxaloacetate <=> Citrate. Citrate + CoA <=> Acetyl-CoA + H2O + Oxaloacetate (R00351, EC 2.3.3.1, 2.3.3.5). Catalysed by citrate synthase: mmgD (NF868_08290), citZ (NF868_11965).
2) Citrate <=> cis-Aconitate. Citrate <=> cis-Aconitate + H2O (R01325, EC 4.2.1.3). Catalysed by aconitate hydratase: acnA (NF868_07835).
3) cis-Aconitate <=> Isocitrate. Isocitrate <=> cis-Aconitate + H2O (R01900, EC 4.2.1.3). Catalysed by aconitate hydratase: acnA.
4) Isocitrate => Glyoxylate. Reaction R00479.
5) Acetyl-CoA + Glyoxylate => (S)-Malate. Reaction R00472 or R00473 then R10612.
6) (S)-Malate <=> Oxaloacetate. (S)-Malate + NAD+ <=> Oxaloacetate + NADH + H+ (R00342, EC 1.1.1.37). Catalysed by malate dehydrogenase: mdh (NF868_11955).

## Further reactions
Acetyl-CoA => Acetoacetyl-CoA. 2 Acetyl-CoA <=> CoA + Acetoacetyl-CoA (R00238, EC 2.3.1.9). Catalysed by acetyl-CoA C-acetyltransferase: NF868_10695.
(2S)-Ethylmalonyl-CoA <=> (2R)-Ethylmalonyl-CoA (R09979, EC 5.1.99.1). Catalysed by methylmalonyl-CoA/ethylmalonyl-CoA epimerase: NF868_09675.
Propanoyl-CoA => (S)-Methylmalonyl-CoA. ATP + Propanoyl-CoA + HCO3- <=> ADP + Orthophosphate + (S)-Methylmalonyl-CoA (R01859, EC 6.4.1.3). Catalysed by propionyl-CoA carboxylase beta subunit: NF868_09670.
(S)-Methylmalonyl-CoA => (R)-Methylmalonyl-CoA. (R)-Methylmalonyl-CoA <=> (S)-Methylmalonyl-CoA (R02765, EC 5.1.99.1). Catalysed by methylmalonyl-CoA/ethylmalonyl-CoA epimerase: NF868_09675.
Hydrogen peroxide => Oxygen. 2 Hydrogen peroxide <=> Oxygen + 2 H2O (R00009, EC 1.11.1.6). Catalysed by catalase: NF868_04030.
Glycine => L-Serine. 5,10-Methylenetetrahydrofolate + Glycine + H2O <=> Tetrahydrofolate + L-Serine (R00945, EC 2.1.2.1). Catalysed by glycine hydroxymethyltransferase: NF868_15510.
Hydroxypyruvate => D-Glycerate. D-Glycerate + NAD+ <=> Hydroxypyruvate + NADH + H+ (R01388, EC 1.1.1.81). Catalysed by glyoxylate/hydroxypyruvate/2-ketogluconate reductase: NF868_14515.
Hydroxypyruvate => D-Glycerate. D-Glycerate + NADP+ <=> Hydroxypyruvate + NADPH + H+ (R01392, EC 1.1.1.79, 1.1.1.81). Catalysed by glyoxylate/hydroxypyruvate/2-ketogluconate reductase: NF868_14515.
Glycine => Ammonia. Glycine + Tetrahydrofolate + NAD+ <=> 5,10-Methylenetetrahydrofolate + Ammonia + CO2 + NADH + H+ (R01221, EC 1.4.1.27). Catalysed by glycine cleavage system P protein (glycine dehydrogenase) subunit 1: gcvPA (NF868_09950); glycine cleavage system P protein (glycine dehydrogenase) subunit 2: gcvPB (NF868_09945); dihydrolipoyl dehydrogenase: lpdA (NF868_02305), lpdA (NF868_05465), lpdA (NF868_06305), lpdA (NF868_09740); glycine cleavage system T protein (aminomethyltransferase): gcvT (NF868_09955); glycine cleavage system H protein: gcvH (NF868_13850).
Glycolate <=> Glyoxylate. Glycolate + NADP+ <=> Glyoxylate + NADPH + H+ (R00465, EC 1.1.1.79). Catalysed by glyoxylate/hydroxypyruvate/2-ketogluconate reductase: NF868_14515.
L-Glutamate => L-Glutamine. ATP + L-Glutamate + Ammonia <=> ADP + Orthophosphate + L-Glutamine (R00253, EC 6.3.1.2). Catalysed by glutamine synthetase: glnA (NF868_07670).
D-Glycerate <=> 2-Hydroxy-3-oxopropanoate. D-Glycerate + NAD+ <=> 2-Hydroxy-3-oxopropanoate + NADH + H+ (R01745, EC 1.1.1.60). Catalysed by 2-hydroxy-3-oxopropionate reductase: garR (NF868_16365).
D-Glycerate <=> 2-Hydroxy-3-oxopropanoate. D-Glycerate + NADP+ <=> 2-Hydroxy-3-oxopropanoate + NADPH + H+ (R01747, EC 1.1.1.60). Catalysed by 2-hydroxy-3-oxopropionate reductase: garR.
D-Glycerate => 2-Phospho-D-glycerate. D-Glycerate + ATP <=> 2-Phospho-D-glycerate + ADP (R08572, EC 2.7.1.165). Catalysed by glycerate 2-kinase: NF868_16610.
Acetate => Acetyl-CoA. ATP + Acetate + CoA <=> AMP + Diphosphate + Acetyl-CoA (R00235, EC 6.2.1.1). Catalysed by acetyl-CoA synthetase: NF868_12195, acsA (NF868_12285).
4-Hydroxy-2-oxoglutarate <=> Pyruvate + Glyoxylate (R00470, EC 4.1.3.42). Catalysed by 2-dehydro-3-deoxyphosphogluconate aldolase / (4S)-4-hydroxy-2-oxoglutarate aldolase: NF868_15115.
N-Formylderivatives => Formate. 10-Formyltetrahydrofolate + H2O <=> Formate + Tetrahydrofolate (R00944, EC 3.5.1.10). Catalysed by formyltetrahydrofolate deformylase: purU (NF868_05590).

## Modules complete in this genome
Glycine cleavage system (M00621)
